A KEGG organism pathway
Organism: Finegoldia magna (Prokaryotes > Bacteria > other Bacillota > Finegoldia)
The steps and any description are KEGG's general ones. This genome's genes are matched to them by orthology.

Reaction sequence 1:
Step 1: Acetyl-CoA <=> Acetyl phosphate. Acetyl-CoA + Orthophosphate <=> CoA + Acetyl phosphate (R00230, EC 2.3.1.8). Catalysed by phosphate acetyltransferase: FMG_1615.
Step 2: Acetyl phosphate <=> Acetate. ATP + Acetate <=> ADP + Acetyl phosphate (R00315, EC 2.7.2.1). Catalysed by acetate kinase: FMG_0852.

Further reactions:
* Fumarate <=> (S)-Malate. (S)-Malate <=> Fumarate + H2O (R01082, EC 4.2.1.2). Catalysed by fumarate hydratase, class II: FMG_0012.
* Acetyl-CoA => Pyruvate. 2 Reduced ferredoxin + Acetyl-CoA + CO2 + 2 H+ <=> 2 Oxidized ferredoxin + Pyruvate + CoA (R01196, EC 1.2.7.1). Catalysed by pyruvate ferredoxin oxidoreductase alpha subunit: FMG_0217; pyruvate ferredoxin oxidoreductase beta subunit: FMG_0216; pyruvate ferredoxin oxidoreductase gamma subunit: FMG_0218; pyruvate-ferredoxin/flavodoxin oxidoreductase: FMG_0385.
* Acetyl-CoA => Pyruvate. Pyruvate + CoA + Oxidized flavodoxin <=> Acetyl-CoA + CO2 + Reduced flavodoxin (R10866, EC 1.2.8.1). Catalysed by pyruvate-ferredoxin/flavodoxin oxidoreductase: FMG_0385.
* Pyruvate => Phosphoenolpyruvate. ATP + Pyruvate + Orthophosphate <=> AMP + Phosphoenolpyruvate + Diphosphate (R00206, EC 2.7.9.1). Catalysed by pyruvate, orthophosphate dikinase: FMG_0800.
* Pyruvate => Oxaloacetate. ATP + Pyruvate + HCO3- <=> ADP + Orthophosphate + Oxaloacetate (R00344, EC 6.4.1.1). Catalysed by pyruvate carboxylase: FMG_1572.
* Formate + Tetrahydrofolate => 10-Formyltetrahydrofolate. Tetrahydrofolate + Formate + ATP <=> ADP + Orthophosphate + 10-Formyltetrahydrofolate (R00943, EC 6.3.4.3). Catalysed by formate--tetrahydrofolate ligase: FMG_0461.
* 10-Formyltetrahydrofolate => 5,10-Methenyltetrahydrofolate. 5,10-Methenyltetrahydrofolate + H2O <=> 10-Formyltetrahydrofolate + H+ (R01655, EC 3.5.4.9). Catalysed by methylenetetrahydrofolate dehydrogenase (NADP+) / methenyltetrahydrofolate cyclohydrolase: FMG_0575.
* 5,10-Methenyltetrahydrofolate => 5,10-Methylenetetrahydrofolate. 5,10-Methylenetetrahydrofolate + NADP+ <=> 5,10-Methenyltetrahydrofolate + NADPH (R01220, EC 1.5.1.5). Catalysed by methylenetetrahydrofolate dehydrogenase (NADP+) / methenyltetrahydrofolate cyclohydrolase: FMG_0575.

This pathway is Carbon fixation pathways in prokaryotes - Finegoldia magna.
KEGG pathway fma00720
Class: Metabolism > Energy metabolism

Carbon fixation is an important pathway for autotrophs living in various environments. Plants and cyanobacteria fix CO2 as organic compounds using solar energy mainly by the reductive pentose phosphate cycle (also called Calvin cycle, Calvin-Benson cycle, or Calvin-Benson-Bassham cycle). There are, at least, five additional carbon fixation pathways known to exist in autotrophic bacteria and archaea, which differ in reducing compounds, energy source, and oxygen sensitivity of enzymes. (i) The reductive citric acid cycle (Arnon-Buchanan cycle) is found in microaerophiles and anaerobes, such as green sulfur bacteria. In one complete turn of this cycle, four molecules of CO2 are fixed by the enzymes that are sensitive to oxygen, resulting in the production of one molecule of oxaloacetate, which is itself an intermediate of the cycle. (ii) The reductive acetyl-CoA pathway (Wood-Ljungdahl pathway) is found in strictly anaerobic bacteria and archaea (Proteobacteria, Planctomycetes, Spirochaetes, and Euryarchaeota), some of which are methane-forming. A bifunctional enzyme, carbon monoxide dehydrogenase/acetyl-CoA synthase, catalyzes the reactions from CO2 to CO and from CO2 to a methyl group, and then to generate acetyl-CoA. (iii) The 3-hydroxypropionate bicycle is found in some green non-sulphur bacteria of the family Chloroflexaceae. In one complete turn of this bicycle, three molecules of bicarbonate are converted into one molecule of pyruvate. In addition, this bicycle provides the secondary benefit of useful intermediates for biosynthesis: acetyl-CoA, glyoxylate, and succinyl-CoA. (iv) The hydroxypropionate-hydroxybutyrate cycle is found in aerobic Crenarchaeota, Acidianus, Metallosphaera, and Sulfolobales. Some of the intermediates and the carboxylation reactions are the same as in the 3-hydroxypropionate bicycle. One complete turn of this cycle generates two molecules of acetyl-CoA, one of which is reutilized in the the cycle and the other is removed for cell material biosynthesis. (v) The dicarboxylate-hydroxybutyrate cycle was named after its intermediates: succinate (a kind of dicarboxylate) and hydroxybutyrate. This cycle has been found only in Ignicoccus hospitals, a strictly anaerobic hyperthermophilic archaea. Recent genome study suggests that this cycle may exist in Desulfurococcales (to which Ignicoccus belongs) and Thermoproteales (a taxon close to the origin of archaea). The first half of the cycle, from acetyl-CoA to succinate-CoA, corresponds to the reductive citric acid cycle and the latter half of the cycle, from succinate-CoA to two molecules of acetyl-CoA, corresponds to the hydroxypropionate-hydroxybutyrate cycle.

Modules complete in this genome:
* Phosphate acetyltransferase-acetate kinase pathway, acetyl-CoA => acetate (M00579)
